EMBL GEMs Oceaniovalibus guishaninsula JLT2003: Oxidative Phosphorylation
Organism: Oceaniovalibus guishaninsula JLT2003
14 reactions and 18 genes.
The model file names no subsystems; reactions are grouped by the subsystem or pathway that their identifiers have in BiGG, VMH, KEGG or MetaCyc, so a group may be only a fragment of its pathway.

- 2 H+ [cytosol] + 0.5 O2 [cytosol] + Ubiquinol-8 [cytosol] => H2O [cytosol] + Ubiquinone-8 [cytosol] + 2 H+ [periplasm]. Cytochrome oxidase bd (ubiquinol-8: 2 protons) (periplasm), encoded by WP_007426925.1 and WP_007426926.1.
- Glycerol 3-phosphate + Ubiquinone-8 => Dihydroxyacetone phosphate + Ubiquinol-8 in the cytosol. Glycerol-3-phosphate dehydrogenase (ubiquinone-8), encoded by WP_007425749.1.
- Ubiquinone-8 [cytosol] + D-Glucose [extracellular space] + H2O [extracellular space] => Ubiquinol-8 [cytosol] + D-Gluconate [extracellular space] + H+ [extracellular space]. Glucose dehydrogenase (ubiquinone-8 as acceptor), encoded by WP_007425496.1.
- Ubiquinone-8 [cytosol] + D-Glucose [periplasm] + H2O [periplasm] => Ubiquinol-8 [cytosol] + D-Gluconate [periplasm] + H+ [periplasm]. Glucose dehydrogenase (ubiquinone-8 as acceptor) (periplasm), encoded by WP_007425496.1 or WP_007425688.1.
- L-Lactate + Ubiquinone-8 => Pyruvate + Ubiquinol-8 in the cytosol. L-Lactate dehydrogenase (ubiquinone) (EC 1.1.2.3), encoded by WP_007425389.1.
- L-Lactate + Menaquinone 8 => Menaquinol 8 + Pyruvate in the cytosol. L-Lactate dehydrogenase (menaquinone) (EC 1.1.2.3), encoded by WP_007425389.1.
- H+ + Nicotinamide adenine dinucleotide phosphate - reduced + Ubiquinone-8 => Nicotinamide adenine dinucleotide phosphate + Ubiquinol-8 in the cytosol. NADPH Quinone Reductase (Ubiquinone-8), encoded by WP_007427058.1.
- Nicotinamide adenine dinucleotide + Nicotinamide adenine dinucleotide phosphate - reduced => Nicotinamide adenine dinucleotide - reduced + Nicotinamide adenine dinucleotide phosphate in the cytosol. NAD transhydrogenase (EC 1.6.1.3), encoded by WP_007425746.1 and WP_007425747.1.
- H+ + Nicotinamide adenine dinucleotide phosphate - reduced + Ubiquinone => Nicotinamide adenine dinucleotide phosphate + Ubiquinol in the cytosol. QRr, encoded by WP_007426339.1.
- Nicotinamide adenine dinucleotide - reduced [cytosol] + Nicotinamide adenine dinucleotide phosphate [cytosol] + 2 H+ [extracellular space] => 2 H+ [cytosol] + Nicotinamide adenine dinucleotide [cytosol] + Nicotinamide adenine dinucleotide phosphate - reduced [cytosol]. NAD(P) transhydrogenase (EC 1.6.1.1), encoded by WP_007425746.1 and WP_007425747.1.
- Nicotinamide adenine dinucleotide - reduced [cytosol] + Nicotinamide adenine dinucleotide phosphate [cytosol] + 2 H+ [periplasm] => 2 H+ [cytosol] + Nicotinamide adenine dinucleotide [cytosol] + Nicotinamide adenine dinucleotide phosphate - reduced [cytosol]. NAD(P) transhydrogenase (periplasm) (EC 1.6.1.1), encoded by WP_007425746.1 and WP_007425747.1.
- H+ + Nicotinamide adenine dinucleotide phosphate - reduced + Oxidized thioredoxin => Nicotinamide adenine dinucleotide phosphate + Reduced thioredoxin in the cytosol. Thioredoxin reductase (NADPH) (EC 1.8.1.9), encoded by WP_007425525.1 or WP_007426677.1 or WP_007426786.1 or WP_007427014.1 or (WP_007425525.1 and WP_007427014.1) or (WP_007426677.1 and WP_007427014.1).
- 2 H+ [cytosol] + 2 Ferricytochrome c [cytosol] + Ubiquinol [cytosol] => 2 H+ [extracellular space] + 2 Ferrocytochrome c C42H53FeN8O6S2 [cytosol] + Ubiquinone [cytosol]. CYO1a, no gene assigned.
- 0.5 O2 + 2 Ferrocytochrome c C42H53FeN8O6S2 => H2O + 2 Ferricytochrome c in the cytosol. CYO1b, encoded by WP_007425551.1 and WP_007426404.1 and WP_007426405.1 and WP_007426408.1.